Pathway: Phototransduction - fly - Etheostoma spectabile (orangethroat darter)
KEGG pathway esp04745
Organism: Etheostoma spectabile (orangethroat darter) (Eukaryotes > Animals > Fishes > other Teleostei)
The steps and any description are KEGG's general ones. This genome's genes are matched to them by orthology.
Class: Organismal Systems > Sensory system

[Interactions and regulation (reference wiring, genes placed by orthology)]
- Key: -> activation, -| inhibition, => induced expression, =| repressed expression, --- binding, -+- dissociation, ..> indirect effect, -/- lost interaction, ... state change.
- calm1a group (calm1a, calm3a, calml6, calml4a, calm2a, calm1) --- myo3a/myo3b
- myo3a/myo3b --- actb1/actb2/116689954 [ACTB_G1]
- gng13a/116689828 [GNAQ]/116704803 [GNAQ] -> plcb2 group (plcb2, plcb3, plcb1l, plcb4b, 116705016 [PLCB])
- plcb2 group -> Diacylglycerol; D-myo-Inositol 1,4,5-trisphosphate
- Diacylglycerol -> prkcaa/prkcab
- prkcaa/prkcab -> trpc4b/trpc4 (phosphorylation)
- D-myo-Inositol 1,4,5-trisphosphate -> itpr1b/116687772 [ITPR1]
- Arachidonate -> trpc4b/trpc4
- Calcium cation -> prkcaa/prkcab
- Calcium cation --- calm1a group
- Calcium cation ..> trpc4b/trpc4

[Genes]
- grk3 (116678823): beta-adrenergic receptor kinase 2 [K00910; EC 2.7.11.15]
- calm1a (116670661): calmodulin-1 [K02183]
- calm3a (116678688): calmodulin-3 [K02183]
- calml6 (116687887): calmodulin-like protein 6 isoform X1 [K02183]
- calml4a (116688267): calmodulin-like protein 4 [K02183]
- calm2a (116705744): calmodulin-2 [K02183]
- calm1 (116706189): calmodulin-1 [K02183]
- prkcaa (116670566): protein kinase C alpha type [K02677; EC 2.7.11.13]
- prkcab (116702478): protein kinase C alpha type isoform X1 [K02677; EC 2.7.11.13]
- camk2d2 (116669783): calcium/calmodulin-dependent protein kinase type II delta 2 chain isoform X1 [K04515; EC 2.7.11.17]
- 116671728: calcium/calmodulin-dependent protein kinase type II subunit gamma isoform X1 [K04515; EC 2.7.11.17]
- camk2b2 (116686178): calcium/calmodulin-dependent protein kinase type II subunit beta-like isoform X1 [K04515; EC 2.7.11.17]
- 116686615: calcium/calmodulin-dependent protein kinase type II subunit delta [K04515; EC 2.7.11.17]
- camk2b1 (116688857): calcium/calmodulin-dependent protein kinase type II subunit beta-like isoform X1 [K04515; EC 2.7.11.17]
- camk2g2 (116705273): calcium/calmodulin-dependent protein kinase type II subunit gamma-like isoform X1 [K04515; EC 2.7.11.17]
- gng13a (116705500): guanine nucleotide-binding protein G(I)/G(S)/G(O) subunit gamma-13-like [K04547]
- 116689828: guanine nucleotide-binding protein G(q) subunit alpha [K04634]
- 116704803: guanine nucleotide-binding protein G(q) subunit alpha-like isoform X1 [K04634]
- itpr1b (116687305): inositol 1,4,5-triphosphate receptor type 1 [K04958]
- 116687772: inositol 1,4,5-triphosphate receptor type 1 [K04958]
- trpc4b (116671272): transient receptor potential cation channel subfamily C member 4 [K04967]
- trpc4 (116700352): transient receptor potential cation channel subfamily C member 4 [K04967]
- 116689954: actin, non-muscle 6.2 [K05692]
- actb1 (116701733): actin, cytoplasmic 2 [K05692]
- actb2 (116703193): actin, cytoplasmic 1 [K05692]
- plcb2 (116670665): 1-phosphatidylinositol 4,5-bisphosphate phosphodiesterase beta-2 isoform X1 [K05858; EC 3.1.4.11]
- plcb3 (116686556): 1-phosphatidylinositol 4,5-bisphosphate phosphodiesterase beta-3-like [K05858; EC 3.1.4.11]
- 116705016: 1-phosphatidylinositol 4,5-bisphosphate phosphodiesterase beta-1-like [K05858; EC 3.1.4.11]
- plcb1l (116706249): 1-phosphatidylinositol 4,5-bisphosphate phosphodiesterase beta-1 isoform X1 [K05858; EC 3.1.4.11]
- plcb4b (116706250): 1-phosphatidylinositol 4,5-bisphosphate phosphodiesterase beta-4 [K05858; EC 3.1.4.11]
- myo3a (116671889): myosin-IIIa isoform X1 [K08834; EC 2.7.11.1]
- myo3b (116698404): myosin-IIIb [K08834; EC 2.7.11.1]
- daglb (116671811): LOW QUALITY PROTEIN: sn1-specific diacylglycerol lipase beta [K13806; EC 3.1.1.116]
- dagla (116688638): sn1-specific diacylglycerol lipase alpha isoform X1 [K13806; EC 3.1.1.116]
- ppef1 (116687478): serine/threonine-protein phosphatase with EF-hands 1 [K13807; EC 3.1.3.16]
- ppef2a (116689121): serine/threonine-protein phosphatase with EF-hands 2-like [K13807; EC 3.1.3.16]
- ppef2b (116704036): serine/threonine-protein phosphatase with EF-hands 2 isoform X1 [K13807; EC 3.1.3.16]
